Dimethylallyl diphosphate biosynthesis in Clostridium saccharoperbutylacetonicum N1-4(HMT)

Class: Isoprenoid biosynthesis. Proteins placed by automatic annotation (unreviewed entries).

Sub-pathway: dimethylallyl diphosphate from (2E)-4-hydroxy-3-methylbutenyl diphosphate
Step 1 of 1: 4-hydroxy-3-methylbut-2-enyl diphosphate reductase (EC 1.17.7.4). Genes: ispH1 (Cspa_c32970, M1MLC8)
  dimethylallyl diphosphate + 2 oxidized [2Fe-2S]-[ferredoxin] + H2O = (2E)-4-hydroxy-3-methylbut-2-enyl diphosphate + 2 reduced [2Fe-2S]-[ferredoxin] + 2 H(+) [RHEA:24825]
  isopentenyl diphosphate + 2 oxidized [2Fe-2S]-[ferredoxin] + H2O = (2E)-4-hydroxy-3-methylbut-2-enyl diphosphate + 2 reduced [2Fe-2S]-[ferredoxin] + 2 H(+) [RHEA:24488]

Not placed at a step:
Other members. Genes: idi2 (Cspa_c38040, M1MI09)
